One subsystem of KBase model GCF_000828815.1, a genome-scale metabolic model of Candidatus Tachikawaea gelatinosa: 25 reactions and 20 genes.
The model file names no subsystems; reactions are grouped by the subsystem or pathway that their identifiers have in BiGG, VMH, KEGG or MetaCyc, so a group may be only a fragment of its pathway.

1. ATP:AMP phosphotransferase, EC 2.7.4.3
   ATP + AMP + H+ <-> 2 ADP  (cytosol)
   Genes: TGUWTKB_RS03070

2. 1-(5-Phospho-D-ribosyl)-5-amino-4-imidazolecarboxylate carboxy-lyase, EC 4.1.1.21
   H+ + 5'-Phosphoribosyl-4-carboxy-5-aminoimidazole -> CO2 + AIR  (cytosol)
   Genes: (TGUWTKB_RS02590 and TGUWTKB_RS02585) or TGUWTKB_RS02585 or TGUWTKB_RS02590

3. 2-(Formamido)-N1-(5-phosphoribosyl)acetamidine cyclo-ligase (ADP-forming), EC 6.3.3.1
   ATP + 5'-Phosphoribosylformylglycinamidine <-> ADP + Phosphate + H+ + AIR  (cytosol)
   Genes: TGUWTKB_RS00910

4. rxn04457
   5-Hydroxy-2-oxo-4-ureido-2,5-dihydro-1H-imidazole-5-carboxylate -> CO2 + (R)-Allantoin  (cytosol)

5. AMP:diphosphate phospho-D-ribosyltransferase, EC 2.4.2.7, 2.4.2.8
   PRPP + Adenine -> PPi + AMP + H+  (cytosol)
   Genes: TGUWTKB_RS03050

6. 5-phosphoribosylamine:diphosphate phospho-alpha-D-ribosyltransferase (glutamate-amidating), EC 2.4.2.14
   H2O + L-Glutamine + PRPP -> PPi + L-Glutamate + H+ + 5-Phosphoribosylamine  (cytosol)
   Genes: TGUWTKB_RS01040

7. 5-Phospho-D-ribosylamine:glycine ligase (ADP-forming), EC 6.3.4.13
   ATP + Glycine + 5-Phosphoribosylamine -> ADP + Phosphate + H+ + GAR  (cytosol)
   Genes: TGUWTKB_RS01850

8. IMP:L-aspartate ligase (GDP-forming), EC 6.3.4.4
   GTP + L-Aspartate + IMP -> Phosphate + GDP + 2 H+ + Adenylosuccinate  (cytosol)
   Genes: TGUWTKB_RS00200

9. N6-(1,2-dicarboxyethyl)AMP AMP-lyase (fumarate-forming), EC 4.3.2.2
   Adenylosuccinate <-> AMP + Fumarate  (cytosol)
   Genes: TGUWTKB_RS03225

10. 1-(5'-Phosphoribosyl)-5-amino-4-(N-succinocarboxamide)-imidazole AMP-lyase, EC 4.3.2.2
   SAICAR <-> H+ + Fumarate + AICAR  (cytosol)
   Genes: TGUWTKB_RS03225

11. 10-Formyltetrahydrofolate:5'-phosphoribosyl-5-amino-4-imidazolecarboxamide formyltransferase, EC 2.1.2.3
   10-Formyltetrahydrofolate + AICAR <-> Tetrahydrofolate + FAICAR  (cytosol)
   Genes: TGUWTKB_RS01845

12. IMP 1,2-hydrolase (decyclizing), EC 2.1.2.3, 3.5.4.10
   H2O + IMP <-> FAICAR  (cytosol)
   Genes: TGUWTKB_RS01845

13. P1,P4-bis(5'-adenosyl)-tetraphosphate nucleotidebisphosphohydrolase, EC 3.6.1.41
   H2O + AppppA -> 2 ADP  (cytosol)
   Genes: TGUWTKB_RS02820

14. ATP:(d)GMP phosphotransferase, EC 2.7.4.12, 2.7.4.8
   ATP + H+ + dGMP <-> ADP + dGDP  (cytosol)
   Genes: TGUWTKB_RS02770

15. 1-(5-Phosphoribosyl)-5-amino-4-carboxyimidazole:L-aspartate ligase (ADP-forming), EC 6.3.2.6
   ATP + L-Aspartate + 5'-Phosphoribosyl-4-carboxy-5-aminoimidazole -> ADP + Phosphate + H+ + SAICAR  (cytosol)
   Genes: TGUWTKB_RS02990

16. 2'-Deoxyadenosine 5'-diphosphate:oxidized-thioredoxin 2'-oxidoreductase, EC 1.17.4.1
   ADP + trdrd -> H2O + dADP + trdox  (cytosol)
   Genes: TGUWTKB_RS03240 or TGUWTKB_RS03245

17. ATP:dAMP phosphotransferase, EC 2.7.4.11, 2.7.4.3
   ATP + H+ + dAMP <-> ADP + dADP  (cytosol)
   Genes: TGUWTKB_RS03070

18. ATP:sulfate adenylyltransferase, EC 2.7.7.4
   ATP + Sulfate <-> PPi + APS  (cytosol)
   Genes: TGUWTKB_RS01485 or TGUWTKB_RS01480

19. ATP:adenylylsulfate 3'-phosphotransferase, EC 2.7.1.25
   ATP + APS <-> ADP + 3-phosphoadenylylsulfate + H+  (cytosol)
   Genes: TGUWTKB_RS01475

20. IMP:NAD+ oxidoreductase, EC 1.1.1.205
   H2O + NAD + IMP <-> NADH + H+ + XMP  (cytosol)
   Genes: TGUWTKB_RS00345

21. Xanthosine-5'-phosphate:ammonia ligase (AMP-forming), EC 6.3.4.1, 6.3.5.2
   ATP + NH3 + XMP -> PPi + AMP + 3 H+ + GMP  (cytosol)

22. ATP:GMP phosphotransferase, EC 2.7.4.8
   ATP + H+ + GMP <-> ADP + GDP  (cytosol)
   Genes: TGUWTKB_RS02770

23. 5'-Phosphoribosylformylglycinamide:L-glutamine amido-ligase (ADP-forming), EC 6.3.5.3
   H2O + ATP + L-Glutamine + N-Formyl-GAR -> ADP + Phosphate + L-Glutamate + H+ + 5'-Phosphoribosylformylglycinamidine  (cytosol)
   Genes: TGUWTKB_RS01545

24. 2'-Deoxyguanosine 5'-diphosphate:oxidized-thioredoxin 2'-oxidoreductase, EC 1.17.4.1
   GDP + trdrd -> H2O + dGDP + trdox  (cytosol)
   Genes: TGUWTKB_RS03240 or TGUWTKB_RS03245

25. 2'-Deoxyguanosine 5'-triphosphate:oxydized-thioredoxin 2'-oxidoreductase, EC 1.17.4.2
   GTP + trdrd -> H2O + dGTP + trdox  (cytosol)

Subsystem: Purine metabolism